Galactose degradation II

Organism: Juglans regia
Source: Plant Reactome R-JRE-1119452; GO: beta-D-galactose catabolic process via UDP-galactose, Leloir pathway (GO:0033499)

Inferred computationally, by protein orthology, from the curated rice pathway; names of forms and residue numbers follow that pathway's proteins.

Part of: Carbohydrate metabolism

Steps, following the curated links (steps without a link are placed after those that make their inputs), forming a cycle whose starting point here is arbitrary:

Reaction 1: UTP--glucose-1-phosphate uridylyltransferase
Reaction: PPi + UDP-Glc → G1P + UTP
Compartment: cytosol
Catalyst: UTP--glucose-1-phosphate uridylyltransferase, UTP:glucose-1-phosphate uridylyltransferase activity (EC 2.7.7.9)
Where:
  UDP-Glc = UDP-alpha-D-glucose(2-)
  G1P = alpha-D-glucose 1-phosphate(2-)
  UTP--glucose-1-phosphate uridylyltransferase = any of Homologues of UTP--glucose-1-phosphate uridylyltransferase (LOC_OS01G15910.1), Homologues of UTP--glucose-1-phosphate uridylyltransferase (LOC_OS09G38030.1)
  Homologues of UTP--glucose-1-phosphate uridylyltransferase (LOC_OS01G15910.1) = any of LOC108988189, LOC108984075
  Homologues of UTP--glucose-1-phosphate uridylyltransferase (LOC_OS09G38030.1) = any of LOC108988189, Jr12_06620, LOC108984075
Follows, from another pathway: Phosphoglucomutase (in Starch biosynthesis)
Next: step 3, step 2
Leads on, in another pathway, to: Phosphoglucomutase (in Starch biosynthesis); Sucrose-phosphate synthase (in Sucrose biosynthesis); Phosphoglucomutase (plastid stroma) (in Starch biosynthesis)

Reaction 2: UDP-glucose 4-epimerase
Reaction: UDP-Gal → UDP-Glc
Compartment: cytosol
Catalyst: UDP-glucose 4-epimerase, UDP-glucose 4-epimerase activity (EC 5.1.3.2)
Where:
  UDP-Gal = UDP-alpha-D-galactose(2-)
  UDP-glucose 4-epimerase = any of Homologues of UDP-glucose 4-epimerase (LOC_OS09G35800.1), Homologues of NAD dependent epimerase/dehydratase family protein (LOC_OS09G15420.1)
  Homologues of UDP-glucose 4-epimerase (LOC_OS09G35800.1) = any of Jr09_11500, LOC108984435, LOC108997019
  Homologues of NAD dependent epimerase/dehydratase family protein (LOC_OS09G15420.1) = any of Jr02_16150, LOC109019638, LOC108993800
Next: step 3, step 1

Reaction 3: Sucrose synthase
Reaction: Fru + UDP-Glc → Suc + UDP
Compartment: cytosol
Catalyst: sucrose synthase, sucrose synthase activity (EC 2.4.1.13)
Where:
  Fru = D-fructose
  Suc = sucrose
  sucrose synthase = any of Homologues of sucrose synthase (LOC_OS07G42490.1), Homologues of sucrose synthase (LOC_OS04G24430.1), LOC108994129
  Homologues of sucrose synthase (LOC_OS07G42490.1) = any of Jr01_24390, Jr01_24410, LOC108994212, Jr01_24400
  Homologues of sucrose synthase (LOC_OS04G24430.1) = any of LOC108988247, LOC108993242, LOC108981886
Next: step 1

Reaction 4: Galactokinase
Reaction: ATP + Gal → Gal1P + ADP
Compartment: cytosol
Catalyst: Homologues of GHMP kinases ATP-binding protein (LOC_OS03G61710.1), galactokinase activity (EC 2.7.1.6)
Where:
  Gal = aldehydo-D-galactose
  Gal1P = alpha-D-galactose 1-phosphate
  Homologues of GHMP kinases ATP-binding protein (LOC_OS03G61710.1) = any of LOC108994829, LOC109010775

Members (19): Jr01_24390, Jr01_24400, Jr01_24410, Jr02_16150, Jr09_11500, Jr12_06620, LOC108981886, LOC108984075, LOC108984435, LOC108988189, LOC108988247, LOC108993242, LOC108993800, LOC108994129, LOC108994212, LOC108994829, LOC108997019, LOC109010775, LOC109019638